A KEGG organism pathway
Organism: Podospora bellae-mahoneyi (Eukaryotes > Fungi > Ascomycetes > Sordariomycetes)
Genes are placed on KEGG's reference pathway by orthology. The organism may not use every step.
Only part of this genome's gene assignments is listed here.

[Reaction sequence 1]
1) Pyruvate => (S)-2-Acetolactate. (S)-2-Acetolactate + CO2 <=> 2 Pyruvate (R00226, EC 2.2.1.6). Catalysed by acetolactate synthase I/II/III large subunit: ILV2 (QC761_303200); acetolactate synthase I/III small subunit: ILV6 (QC761_306450).
2) (S)-2-Acetolactate <=> 3-Hydroxy-3-methyl-2-oxobutanoic acid (R05071, EC 1.1.1.86). Catalysed by ketol-acid reductoisomerase: ILV5 (QC761_201050).
3) 3-Hydroxy-3-methyl-2-oxobutanoic acid <=> (R)-2,3-Dihydroxy-3-methylbutanoate. (R)-2,3-Dihydroxy-3-methylbutanoate + NADP+ <=> 3-Hydroxy-3-methyl-2-oxobutanoic acid + NADPH + H+ (R04440, EC 1.1.1.86). Catalysed by ketol-acid reductoisomerase: ILV5.
Alternative to steps 2-3: (S)-2-Acetolactate => (R)-2,3-Dihydroxy-3-methylbutanoate. (R)-2,3-Dihydroxy-3-methylbutanoate + NADP+ <=> (S)-2-Acetolactate + NADPH + H+ (R04439, EC 1.1.1.86). Catalysed by ketol-acid reductoisomerase: ILV5.
4) (R)-2,3-Dihydroxy-3-methylbutanoate => 3-Methyl-2-oxobutanoic acid. (R)-2,3-Dihydroxy-3-methylbutanoate <=> 3-Methyl-2-oxobutanoic acid + H2O (R04441, EC 4.2.1.9). Catalysed by dihydroxy-acid dehydratase: ILV3 (QC761_0035270), QC761_0113210.
5) 3-Methyl-2-oxobutanoic acid => L-Valine. L-Valine + 2-Oxoglutarate <=> 3-Methyl-2-oxobutanoic acid + L-Glutamate (R01214, EC 2.6.1.42). Catalysed by branched-chain amino acid aminotransferase: QC761_105690, QC761_209970, BAT2 (QC761_408600).
6) New starting compound: 2-Oxobutanoate => (S)-2-Aceto-2-hydroxybutanoate. Pyruvate + 2-Oxobutanoate <=> (S)-2-Aceto-2-hydroxybutanoate + CO2 (R08648, EC 2.2.1.6). Catalysed by acetolactate synthase I/II/III large subunit: ILV2; acetolactate synthase I/III small subunit: ILV6.
7) (S)-2-Aceto-2-hydroxybutanoate <=> (R)-3-Hydroxy-3-methyl-2-oxopentanoate (R05069, EC 1.1.1.86). Catalysed by ketol-acid reductoisomerase: ILV5.
8) (R)-3-Hydroxy-3-methyl-2-oxopentanoate <=> (R)-2,3-Dihydroxy-3-methylpentanoate. (R)-2,3-Dihydroxy-3-methylpentanoate + NADP+ <=> (R)-3-Hydroxy-3-methyl-2-oxopentanoate + NADPH + H+ (R05068, EC 1.1.1.86). Catalysed by ketol-acid reductoisomerase: ILV5.
9) (R)-2,3-Dihydroxy-3-methylpentanoate => (S)-3-Methyl-2-oxopentanoic acid. (R)-2,3-Dihydroxy-3-methylpentanoate <=> (S)-3-Methyl-2-oxopentanoic acid + H2O (R05070, EC 4.2.1.9). Catalysed by dihydroxy-acid dehydratase: ILV3, QC761_0113210.
10) (S)-3-Methyl-2-oxopentanoic acid => L-Isoleucine. L-Isoleucine + 2-Oxoglutarate <=> (S)-3-Methyl-2-oxopentanoic acid + L-Glutamate (R02199, EC 2.6.1.42). Catalysed by branched-chain amino acid aminotransferase: QC761_105690, QC761_209970, BAT2.

[Reaction sequence 2]
1) 3-Methyl-2-oxobutanoic acid + Acetyl-CoA => alpha-Isopropylmalate. alpha-Isopropylmalate + CoA <=> Acetyl-CoA + 3-Methyl-2-oxobutanoic acid + H2O (R01213, EC 2.3.3.13). Catalysed by 2-isopropylmalate synthase: QC761_0024740, LEU4 (QC761_119640).
2) alpha-Isopropylmalate <=> (2R,3S)-3-Isopropylmalate. alpha-Isopropylmalate <=> 2-Isopropylmaleate + H2O (R03968, EC 4.2.1.33). Catalysed by 3-isopropylmalate dehydratase: LEU1 (QC761_303650). Then: (2R,3S)-3-Isopropylmalate <=> 2-Isopropylmaleate + H2O (R04001, EC 4.2.1.33). Catalysed by 3-isopropylmalate dehydratase: LEU1.
3) (2R,3S)-3-Isopropylmalate => 4-Methyl-2-oxopentanoate. (2R,3S)-3-Isopropylmalate + NAD+ <=> (2S)-2-Isopropyl-3-oxosuccinate + NADH + H+ (R04426, EC 1.1.1.85). Catalysed by 3-isopropylmalate dehydrogenase: LEU2 (QC761_708770). Then: 4-Methyl-2-oxopentanoate + CO2 <=> (2S)-2-Isopropyl-3-oxosuccinate (R01652). Non-enzymatic.

[Further reactions]
L-Threonine => 2-Oxobutanoate. L-Threonine <=> 2-Oxobutanoate + Ammonia (R00996, EC 4.3.1.19). Catalysed by threonine dehydratase: QC761_201060, ILV1 (QC761_505320); L-serine/L-threonine ammonia-lyase: CHA1 (QC761_205885).
D-erythro-3-Methylmalate => 2-Oxobutanoate. 2-Oxobutanoate + CO2 + NADH + H+ <=> D-erythro-3-Methylmalate + NAD+ (R00994, EC 1.1.1.85). Catalysed by 3-isopropylmalate dehydrogenase: LEU2.
L-Leucine <=> 4-Methyl-2-oxopentanoate. L-Leucine + 2-Oxoglutarate <=> 4-Methyl-2-oxopentanoate + L-Glutamate (R01090, EC 2.6.1.42). Catalysed by branched-chain amino acid aminotransferase: QC761_105690, QC761_209970, BAT2.

Name of this pathway: Valine, leucine and isoleucine biosynthesis - Podospora bellae-mahoneyi
KEGG pathway pbel00290
Class: Metabolism > Amino acid metabolism

[Modules complete in this genome]
Valine/isoleucine biosynthesis, pyruvate => valine / 2-oxobutanoate => isoleucine (M00019)
Isoleucine biosynthesis, threonine => 2-oxobutanoate => isoleucine (M00570)
Leucine biosynthesis, 2-oxoisovalerate => 2-oxoisocaproate (M00432)
